MYBPC2: predicted functional interactions
Reactome functional interaction network. Organism: Homo sapiens.

MYBPC2 has a predicted functional interaction (classifier score) with COL12A1 (0.93), MYBPC1 (0.98), MYOM2 (0.93), PCDH12 (0.91).